# Methane metabolism - Brucepastera parasyntrophica
KEGG pathway bpaa00680
Organism: Brucepastera parasyntrophica (Prokaryotes > Bacteria > Spirochaetota > Brucepastera)
Projected from a reference pathway through KEGG orthologs, so not all of it need apply to this organism.
Class: Metabolism > Energy metabolism

[Serine biosynthesis, glycerate-3P => serine (module M00020, complete in this genome)]
1. 3-Phospho-D-glycerate => 3-Phosphonooxypyruvate. 3-Phospho-D-glycerate + NAD+ <=> 3-Phosphonooxypyruvate + NADH + H+ (R01513, EC 1.1.1.95). Catalysed by D-3-phosphoglycerate dehydrogenase / 2-oxoglutarate reductase: K7I13_06340.
2. 3-Phosphonooxypyruvate => O-Phospho-L-serine. O-Phospho-L-serine + 2-Oxoglutarate <=> 3-Phosphonooxypyruvate + L-Glutamate (R04173, EC 2.6.1.52). Catalysed by phosphoserine aminotransferase: serC (K7I13_06335).
3. O-Phospho-L-serine => L-Serine. O-Phospho-L-serine + H2O <=> L-Serine + Orthophosphate (R00582, EC 3.1.3.3). Catalysed by phosphoserine / homoserine phosphotransferase: thrH (K7I13_08410).

[Formaldehyde assimilation, ribulose monophosphate pathway (module M00345, partly present)]
1. D-Ribulose 5-phosphate + Formaldehyde => D-arabino-Hex-3-ulose 6-phosphate. Reaction R05338. No gene is listed for this step.
2. D-arabino-Hex-3-ulose 6-phosphate => D-Fructose 6-phosphate. Reaction R05339. No gene is listed for this step.
3. D-Fructose 6-phosphate => D-Fructose 1,6-bisphosphate. ATP + D-Fructose 6-phosphate <=> ADP + D-Fructose 1,6-bisphosphate (R00756, EC 2.7.1.11). Catalysed by 6-phosphofructokinase 1: K7I13_09670; ATP-dependent phosphofructokinase / diphosphate-dependent phosphofructokinase: K7I13_10910.
4. D-Fructose 1,6-bisphosphate <=> D-Glyceraldehyde 3-phosphate. D-Fructose 1,6-bisphosphate <=> Glycerone phosphate + D-Glyceraldehyde 3-phosphate (R01068, EC 4.1.2.13). Catalysed by fructose-bisphosphate aldolase, class I: K7I13_03870; fructose-bisphosphate aldolase, class II: K7I13_02345.

[Further reactions]
Glycine => L-Serine. 5,10-Methylenetetrahydrofolate + Glycine + H2O <=> Tetrahydrofolate + L-Serine (R00945, EC 2.1.2.1). Catalysed by glycine hydroxymethyltransferase: K7I13_02795.
Hydroxypyruvate => D-Glycerate. D-Glycerate + NAD+ <=> Hydroxypyruvate + NADH + H+ (R01388, EC 1.1.1.29). Catalysed by glycerate dehydrogenase: K7I13_10735.
2-Phospho-D-glycerate <=> Phosphoenolpyruvate. 2-Phospho-D-glycerate <=> Phosphoenolpyruvate + H2O (R00658, EC 4.2.1.11). Catalysed by enolase 1/2/3: eno (K7I13_10830).
Acetate <=> Acetyl phosphate. ATP + Acetate <=> ADP + Acetyl phosphate (R00315, EC 2.7.2.1). Catalysed by acetate kinase: K7I13_12400.
Acetyl phosphate <=> Acetyl-CoA. Acetyl-CoA + Orthophosphate <=> CoA + Acetyl phosphate (R00230, EC 2.3.1.8). Catalysed by phosphate acetyltransferase: pta (K7I13_13525).
Acetate <=> Acetyl-CoA. ATP + Acetate + CoA <=> AMP + Diphosphate + Acetyl-CoA (R00235, EC 6.2.1.1). Catalysed by acetyl-CoA synthetase: K7I13_11585.
L-Serine => 5,10-Methylenetetrahydromethanopterin. L-Serine + 5,6,7,8-Tetrahydromethanopterin <=> 5,10-Methylenetetrahydromethanopterin + Glycine + H2O (R09099, EC 2.1.2.1). Catalysed by glycine hydroxymethyltransferase: K7I13_02795.
2-Phospho-D-glycerate <=> 3-Phospho-D-glycerate (R01518, EC 5.4.2.11, 5.4.2.12). Catalysed by 2,3-bisphosphoglycerate-dependent phosphoglycerate mutase: gpmA (K7I13_14420); 2,3-bisphosphoglycerate-independent phosphoglycerate mutase: gpmI (K7I13_04865).

[Modules complete in this genome]
Serine biosynthesis, glycerate-3P => serine (M00020)
